Organism: Tsuneonella suprasediminis. Proteins placed by automatic annotation (unreviewed entries).

Sub-pathway: FAD from FMN
Step 1 of 1: FAD synthase (EC 2.7.7.2); riboflavin kinase (EC 2.7.1.26). Genes: D6858_04640 (A0A419R3T9)
  FMN + ATP + H(+) = FAD + diphosphate [RHEA:17237]
  riboflavin + ATP = FMN + ADP + H(+) [RHEA:14357]

Pathway: FAD biosynthesis (cofactor biosynthesis) in Tsuneonella suprasediminis.
